XMP biosynthesis via salvage pathway in Paracoccus denitrificans PD1222

Class: Purine metabolism. Proteins placed by automatic annotation (unreviewed entries).

Sub-pathway: XMP from xanthine
Step 1 of 1: xanthine phosphoribosyltransferase (EC 2.4.2.22); hypoxanthine phosphoribosyltransferase (EC 2.4.2.8). Genes: gpt (Pden_0855, A1B0C3)
  XMP + diphosphate = xanthine + 5-phospho-alpha-D-ribose 1-diphosphate [RHEA:10800]
  IMP + diphosphate = hypoxanthine + 5-phospho-alpha-D-ribose 1-diphosphate [RHEA:17973]
  GMP + diphosphate = guanine + 5-phospho-alpha-D-ribose 1-diphosphate [RHEA:25424]
